Phosphatidylethanolamine biosynthesis in Chitinophaga caeni

Class: Phospholipid metabolism. Proteins placed by automatic annotation (unreviewed entries).

Sub-pathway: phosphatidylethanolamine from CDP-diacylglycerol
Step 2 of 2: phosphatidylserine decarboxylase (EC 4.1.1.65). Genes: psd (COR50_04600, A0A291QRJ8)
  a 1,2-diacyl-sn-glycero-3-phospho-L-serine + H(+) = a 1,2-diacyl-sn-glycero-3-phosphoethanolamine + CO2 [RHEA:20828]
